One subsystem of AGORA2 Lachnospiraceae nov ERR1203964, a genome-scale metabolic model of Lachnospiraceae nov ERR1203964, version 2.01: 10 reactions and 10 genes.
Reactions are grouped by the subsystem they have in other AGORA2 strains.

reaction | equation | compartment | EC | gene rule | PMID
Amylomaltase (maltotriose) | Maltose + maltotriose => D-glucose + Maltotetraose | cytoplasm | 2.4.1.25 | ERR1203964.contigs.RAST.CDS.2870 or ERR1203964.contigs.RAST.CDS.2348 | -
beta-glucosidase (methyl-alpha-D-glucoside) | H2O + alpha-Methyl-D-glucoside <=> D-glucose + methanol | cytoplasm | 3.2.1.21 | ERR1203964.contigs.RAST.CDS.894 or ERR1203964.contigs.RAST.CDS.446 or ERR1203964.contigs.RAST.CDS.1198 or ERR1203964.contigs.RAST.CDS.2972 | -
beta-glucosidase | H2O + beta-Methylglucoside <=> D-glucose + methanol | cytoplasm | 3.2.1.21 | ERR1203964.contigs.RAST.CDS.2972 or ERR1203964.contigs.RAST.CDS.446 or ERR1203964.contigs.RAST.CDS.894 or ERR1203964.contigs.RAST.CDS.1198 | -
Amylomaltase (maltotetraose) | Maltose + Maltotetraose => D-glucose + maltopentaose | cytoplasm | 2.4.1.25 | ERR1203964.contigs.RAST.CDS.2870 or ERR1203964.contigs.RAST.CDS.2348 | -
Amylomaltase (maltopentaose) | Maltose + maltopentaose => D-glucose + Maltohexaose | cytoplasm | 2.4.1.25 | ERR1203964.contigs.RAST.CDS.2348 or ERR1203964.contigs.RAST.CDS.2870 | -
Amylomaltase (maltohexaose) | Maltose + Maltohexaose => D-glucose + maltoheptaose | cytoplasm | 2.4.1.25 | ERR1203964.contigs.RAST.CDS.2870 or ERR1203964.contigs.RAST.CDS.2348 | -
1,4-beta-D-Glucan glucohydrolase | cellobiose + H2O => 2 D-glucose | cytoplasm | 3.2.1.21 | ERR1203964.contigs.RAST.CDS.2972 or ERR1203964.contigs.RAST.CDS.446 or ERR1203964.contigs.RAST.CDS.894 or ERR1203964.contigs.RAST.CDS.1198 | -
glycogen synthase (ADPGlc) | ADP alpha-D-glucoside(2-) => ADP + Glycogen + H+ | cytoplasm | 2.4.1.21 | ERR1203964.contigs.RAST.CDS.3201 | -
glycogen phosphorylase | Glycogen + phosphate => D-Glucose 1-phosphate | cytoplasm | - | ERR1203964.contigs.RAST.CDS.2335 or ERR1203964.contigs.RAST.CDS.1365 | -
Glucose-1-phosphate cytidylyltransferase (EC 2.7.7.33) | CTP + D-Glucose 1-phosphate + H+ <=> CDPglucose + Diphosphate | cytoplasm | 2.7.7.33 | ERR1203964.contigs.RAST.CDS.1084 | -

Subsystem: Starch and sucrose metabolism